alpha-Linolenic acid metabolism - Paramicrobacterium chengjingii
KEGG pathway mchn00592
Organism: Paramicrobacterium chengjingii (Prokaryotes > Bacteria > Actinomycetota > Paramicrobacterium)
The steps and any description are KEGG's general ones. This genome's genes are matched to them by orthology.
Class: Metabolism > Lipid metabolism

## Reactions
- OPC8-CoA => trans-2-Enoyl-OPC8-CoA. OPC8-CoA + FAD <=> trans-2-Enoyl-OPC8-CoA + FADH2 (R07888, EC 1.3.3.6). Catalysed by acyl-CoA oxidase: HCR76_12555.
- 3-Oxo-OPC8-CoA => OPC6-CoA. OPC6-CoA + Acetyl-CoA <=> CoA + 3-Oxo-OPC8-CoA (R07891, EC 2.3.1.16). Catalysed by acetyl-CoA acyltransferase: HCR76_08490.
- OPC6-CoA => trans-2-Enoyl-OPC6-CoA. OPC6-CoA + FAD <=> trans-2-Enoyl-OPC6-CoA + FADH2 (R07892, EC 1.3.3.6). Catalysed by acyl-CoA oxidase: HCR76_12555.
- 3-Oxo-OPC6-CoA => OPC4-CoA. OPC4-CoA + Acetyl-CoA <=> CoA + 3-Oxo-OPC6-CoA (R07895, EC 2.3.1.16). Catalysed by acetyl-CoA acyltransferase: HCR76_08490.
- OPC4-CoA => trans-2-Enoyl-OPC4-CoA. OPC4-CoA + FAD <=> trans-2-Enoyl-OPC4-CoA + FADH2 (R07896, EC 1.3.3.6). Catalysed by acyl-CoA oxidase: HCR76_12555.
- 3-Oxo-OPC4-CoA => (+)-7-Isojasmonic acid CoA. (+)-7-Isojasmonic acid CoA + Acetyl-CoA <=> CoA + 3-Oxo-OPC4-CoA (R07899, EC 2.3.1.16). Catalysed by acetyl-CoA acyltransferase: HCR76_08490.
